Riboflavin biosynthesis in Larkinella knui

Class: Cofactor biosynthesis. Proteins placed by automatic annotation (unreviewed entries).

Sub-pathway: 2-hydroxy-3-oxobutyl phosphate from D-ribulose 5-phosphate
Step 1 of 1: 3,4-dihydroxy-2-butanone-4-phosphate synthase (EC 4.1.99.12); GTP cyclohydrolase II (EC 3.5.4.25). Genes: ribBA (EHT87_28620, A0A3P1CBB9)
  D-ribulose 5-phosphate = (2S)-2-hydroxy-3-oxobutyl phosphate + formate + H(+) [RHEA:18457]
  GTP + 4 H2O = 2,5-diamino-6-hydroxy-4-(5-phosphoribosylamino)-pyrimidine + formate + 2 phosphate + 3 H(+) [RHEA:23704]

Sub-pathway: 5-amino-6-(D-ribitylamino)uracil from GTP
Step 2 of 4: diaminohydroxyphosphoribosylaminopyrimidine deaminase (EC 3.5.4.26); 5-amino-6-(5-phosphoribosylamino)uracil reductase (EC 1.1.1.193). Genes: ribD (EHT87_22880, A0A3P1CE19)
  2,5-diamino-6-hydroxy-4-(5-phosphoribosylamino)-pyrimidine + H2O + H(+) = 5-amino-6-(5-phospho-D-ribosylamino)uracil + NH4(+) [RHEA:21868]
  5-amino-6-(5-phospho-D-ribitylamino)uracil + NADP(+) = 5-amino-6-(5-phospho-D-ribosylamino)uracil + NADPH + H(+) [RHEA:17845]

Sub-pathway: riboflavin from 2-hydroxy-3-oxobutyl phosphate and 5-amino-6-(D-ribitylamino)uracil
Step 1 of 2: 6,7-dimethyl-8-ribityllumazine synthase (EC 2.5.1.78). Genes: ribH (EHT87_19610, A0A3P1CGU1)
  (2S)-2-hydroxy-3-oxobutyl phosphate + 5-amino-6-(D-ribitylamino)uracil = 6,7-dimethyl-8-(1-D-ribityl)lumazine + phosphate + 2 H2O + H(+) [RHEA:26152]
